mevalonate pathway IV (archaea) in Corynebacterium pseudopelargi
Subsystem of Corynebacterium-Pseudopelargi (paromita98/RECONSTRUCTION-OF-GENOME-SCALE-METABOLIC-MODEL), a genome-scale metabolic model of Corynebacterium pseudopelargi. It holds 4 reactions.

1. Acetyl-CoA:acetyl-CoA C-acetyltransferase, EC 2.3.1.16, 2.3.1.9
   2 Acetyl-CoA <-> CoA + Acetoacetyl-CoA  (cytosol)
   KEGG R00238; MetaNetX MNXR95194

2. Isopentenyl-diphosphate delta3-delta2-isomerase, EC 5.3.3.2
   Isopentenyldiphosphate <-> DMAPP  (cytosol)
   KEGG R01123; MetaNetX MNXR100796

3. butanoyl-CoA:acetyl-CoA C-butanoyltransferase, EC 2.3.1.16, 2.3.1.9
   Acetyl-CoA + Butyryl-CoA <-> CoA + 3-Oxohexanoyl-CoA  (cytosol)
   KEGG R01177; MetaNetX MNXR95196

4. Isopentenyl phosphate isomerase, EC 5.3.3.2
   Isopentenyl phosphate <-> DMAP  (cytosol)